Carbapenem biosynthesis - Acidaminococcus intestini
KEGG pathway ain00332
Organism: Acidaminococcus intestini (Prokaryotes > Bacteria > other Bacillota > Acidaminococcus)
Genes are placed on KEGG's reference pathway by orthology. The organism may not use every step.
Class: Metabolism > Biosynthesis of other secondary metabolites

[Reactions]
- L-Glutamate => L-Glutamyl 5-phosphate. ATP + L-Glutamate <=> ADP + L-Glutamyl 5-phosphate (R00239, EC 2.7.2.11). Catalysed by glutamate 5-kinase: proB (Acin_0260).
- L-Glutamyl 5-phosphate => L-Glutamate 5-semialdehyde. L-Glutamate 5-semialdehyde + Orthophosphate + NADP+ <=> L-Glutamyl 5-phosphate + NADPH + H+ (R03313, EC 1.2.1.41). Catalysed by glutamate-5-semialdehyde dehydrogenase: proA (Acin_0261).
